Pyridoxal 5'-phosphate salvage in gamma proteobacterium HTCC2207

Class: Cofactor metabolism. Proteins placed by automatic annotation (unreviewed entries).

Sub-pathway: pyridoxal 5'-phosphate from pyridoxine 5'-phosphate
Step 1 of 1: pyridoxal 5'-phosphate synthase (EC 1.4.3.5). Genes: pdxH (GB2207_11918, Q1YS83)
  pyridoxine 5'-phosphate + O2 = pyridoxal 5'-phosphate + H2O2 [RHEA:15149]
  pyridoxamine 5'-phosphate + O2 + H2O = pyridoxal 5'-phosphate + H2O2 + NH4(+) [RHEA:15817]
